CDP-diacylglycerol biosynthesis in Orbilia oligospora ATCC 24927

Class: Phospholipid metabolism. Proteins placed by automatic annotation (unreviewed entries).

Sub-pathway: CDP-diacylglycerol from sn-glycerol 3-phosphate
Step 3 of 3: phosphatidate cytidylyltransferase (EC 2.7.7.41). Genes: AOL_s00210g156 (G1XRZ8)
  a 1,2-diacyl-sn-glycero-3-phosphate + CTP + H(+) = a CDP-1,2-diacyl-sn-glycerol + diphosphate [RHEA:16229]

Not placed at a step:
Other members. Genes: AOL_s00117g13 (G1XLW6)
